Organism: Cohaesibacter gelatinilyticus. Proteins placed by automatic annotation (unreviewed entries).

Member: 3-hydroxyacyl-CoA dehydrogenase (EC 1.1.1.35). Genes: SAMN06265368_0016 (A0A285N825), SAMN06265368_0686 (A0A285NDY3), SAMN06265368_2644 (A0A285PCT6)
  a (3S)-3-hydroxyacyl-CoA + NAD(+) = a 3-oxoacyl-CoA + NADH + H(+) [RHEA:22432]

Pathway: fatty acid beta-oxidation (lipid metabolism) in Cohaesibacter gelatinilyticus.
